EMBL GEMs Caldithrix abyssi DSM 13497 LF13: Glycerophospholipid metabolism
Organism: Caldithrix abyssi DSM 13497 LF13
137 reactions and 19 genes.
The model file names no subsystems; reactions are grouped by the subsystem or pathway that their identifiers have in BiGG, VMH, KEGG or MetaCyc, so a group may be only a fragment of its pathway.

1. 2-acyl-glycerophospho-ethanolamine acyltransferase (n-C16:0) (2AGPEAT160), EC 2.3.1.40
   2-Acyl-sn-glycero-3-phosphoethanolamine (n-C16:0) + ATP + Hexadecanoate (n-C16:0) -> AMP + Phosphatidylethanolamine (dihexadecanoyl, n-C16:0) + Diphosphate  (cytosol)
   Genes: WP_006928366.1

2. 2-acyl-glycerophospho-glycerol acyltransferase (n-C16:0) (2AGPGAT160)
   2-Acyl-sn-glycero-3-phosphoglycerol (n-C16:0) + ATP + Hexadecanoate (n-C16:0) -> AMP + Phosphatidylglycerol (dihexadecanoyl, n-C16:0) + Diphosphate  (cytosol)
   Genes: WP_006928366.1

3. Acyl-(acyl carrier protein):phosphate acyltransferase (C12:0) (ACPPAT120)
   Dodecanoyl-ACP (n-C12:0ACP) + H+ + Phosphate -> Acyl carrier protein + Dodecanoly-phosphate (n-C12:0)  (cytosol)
   Genes: WP_006927212.1 or (WP_006927208.1 and WP_006928755.1)

4. Acyl-phosphate:glycerol-3-phosphate acyltransferase (C12:0) (APG3PAT120)
   Dodecanoly-phosphate (n-C12:0) + Glycerol 3-phosphate -> 1-dodecanoyl-sn-glycerol 3-phosphate + H+ + Phosphate  (cytosol)
   Genes: WP_006930165.1

5. 1-tetradecanoyl-sn-glycerol 3-phosphate O-acyltransferase (n-C12:0) (AGPAT120), EC 2.3.1.51
   1-dodecanoyl-sn-glycerol 3-phosphate + Dodecanoyl-ACP (n-C12:0ACP) -> Acyl carrier protein + 1,2-didodecanoyl-sn-glycerol 3-phosphate  (cytosol)
   Genes: WP_006928733.1

6. CDP-diacylglycerol synthetase (n-C12:0) (DASYN120), EC 2.7.7.41
   CTP + H+ + 1,2-didodecanoyl-sn-glycerol 3-phosphate -> CDP-1,2-didodecanoylglycerol + Diphosphate  (cytosol)
   Genes: WP_006926622.1 or WP_006929974.1

7. Phosphatidylglycerol synthase (n-C12:0) (PGSA120), EC 2.7.8.5
   CDP-1,2-didodecanoylglycerol + Glycerol 3-phosphate -> CMP + H+ + Phosphatidylglycerophosphate (didodecanoyl, n-C12:0)  (cytosol)
   Genes: WP_006926603.1 or WP_052304151.1

8. Phosphatidylglycerol phosphate phosphatase (n-C14:0) (PGPP120), EC 3.1.3.27
   H2O + Phosphatidylglycerophosphate (didodecanoyl, n-C12:0) -> Phosphatidylglycerol (didodecanoyl, n-C12:0) + Phosphate  (cytosol)
   Genes: WP_006927870.1

9. Phosphatidylserine syntase (n-C12:0) (PSSA120), EC 2.7.8.8
   CDP-1,2-didodecanoylglycerol + L-Serine -> CMP + H+ + Phosphatidylserine (didodecanoyl, n-C12:0)  (cytosol)
   Genes: WP_006929622.1

10. Phosphatidylserine decarboxylase (n-C12:0) (PSD120), EC 4.1.1.65
   H+ + Phosphatidylserine (didodecanoyl, n-C12:0) -> CO2 + Phosphatidylethanolamine (didodecanoyl, n-C12:0)  (cytosol)
   Genes: WP_006929621.1

11. Acyl-(acyl carrier protein):phosphate acyltransferase (C14:0) (ACPPAT140)
   H+ + Myristoyl-ACP (n-C14:0ACP) + Phosphate -> Acyl carrier protein + Tetradecanoyl-phosphate (n-C14:0)  (cytosol)
   Genes: WP_006927212.1 or (WP_006927208.1 and WP_006928755.1)

12. Acyl-phosphate:glycerol-3-phosphate acyltransferase (C14:0) (APG3PAT140)
   Glycerol 3-phosphate + Tetradecanoyl-phosphate (n-C14:0) -> 1-tetradecanoyl-sn-glycerol 3-phosphate + H+ + Phosphate  (cytosol)
   Genes: WP_006930165.1

13. 1-tetradecanoyl-sn-glycerol 3-phosphate O-acyltransferase (n-C14:0) (AGPAT140), EC 2.3.1.51
   1-tetradecanoyl-sn-glycerol 3-phosphate + Myristoyl-ACP (n-C14:0ACP) -> Acyl carrier protein + 1,2-ditetradecanoyl-sn-glycerol 3-phosphate  (cytosol)
   Genes: WP_006928733.1

14. CDP-diacylglycerol synthetase (n-C14:0) (DASYN140), EC 2.7.7.41
   CTP + H+ + 1,2-ditetradecanoyl-sn-glycerol 3-phosphate -> CDP-1,2-ditetradecanoylglycerol + Diphosphate  (cytosol)
   Genes: WP_006926622.1 or WP_006929974.1

15. Phosphatidylglycerol synthase (n-C14:0) (PGSA140)
   CDP-1,2-ditetradecanoylglycerol + Glycerol 3-phosphate -> CMP + H+ + Phosphatidylglycerophosphate (ditetradecanoyl, n-C14:0)  (cytosol)
   Genes: WP_006926603.1 or WP_052304151.1

16. Phosphatidylglycerol phosphate phosphatase (n-C14:0) (PGPP140)
   H2O + Phosphatidylglycerophosphate (ditetradecanoyl, n-C14:0) -> Phosphatidylglycerol (ditetradecanoyl, n-C14:0) + Phosphate  (cytosol)
   Genes: WP_006927870.1

17. Phosphatidylserine syntase (n-C14:0) (PSSA140)
   CDP-1,2-ditetradecanoylglycerol + L-Serine -> CMP + H+ + Phosphatidylserine (ditetradecanoyl, n-C14:0)  (cytosol)
   Genes: WP_006929622.1

18. Phosphatidylserine decarboxylase (n-C14:0) (PSD140)
   H+ + Phosphatidylserine (ditetradecanoyl, n-C14:0) -> CO2 + Phosphatidylethanolamine (ditetradecanoyl, n-C14:0)  (cytosol)
   Genes: WP_006929621.1

19. Acyl-(acyl carrier protein):phosphate acyltransferase (C14:1) (ACPPAT141)
   H+ + Phosphate + Cis-tetradec-7-enoyl-[acyl-carrier protein] (n-C14:1) -> Acyl carrier protein + Tetradecanoyl-phosphate (n-C14:1)  (cytosol)
   Genes: WP_006927212.1 or (WP_006927208.1 and WP_006928755.1)

20. Acyl-phosphate:glycerol-3-phosphate acyltransferase (C14:1) (APG3PAT141)
   Glycerol 3-phosphate + Tetradecanoyl-phosphate (n-C14:1) -> 1-tetradec-7-enoyl-sn-glycerol 3-phosphate + H+ + Phosphate  (cytosol)
   Genes: WP_006930165.1

21. 1-tetradec-7-enoyl-sn-glycerol 3-phosphate O-acyltransferase (n-C14:1) (AGPAT141), EC 2.3.1.51
   1-tetradec-7-enoyl-sn-glycerol 3-phosphate + Cis-tetradec-7-enoyl-[acyl-carrier protein] (n-C14:1) -> Acyl carrier protein + 1,2-ditetradec-7-enoyl-sn-glycerol 3-phosphate  (cytosol)
   Genes: WP_006928733.1

22. CDP-diacylglycerol synthetase (n-C14:1) (DASYN141), EC 2.7.7.41
   CTP + H+ + 1,2-ditetradec-7-enoyl-sn-glycerol 3-phosphate -> CDP-1,2-ditetradec-7-enoylglycerol + Diphosphate  (cytosol)
   Genes: WP_006929974.1

23. Phosphatidylglycerol synthase (n-C14:1) (PGSA141)
   CDP-1,2-ditetradec-7-enoylglycerol + Glycerol 3-phosphate -> CMP + H+ + Phosphatidylglycerophosphate (ditetradec-7-enoyl, n-C14:1)  (cytosol)
   Genes: WP_006926603.1

24. Phosphatidylglycerol phosphate phosphatase (n-C14:1) (PGPP141)
   H2O + Phosphatidylglycerophosphate (ditetradec-7-enoyl, n-C14:1) -> Phosphatidylglycerol (ditetradec-7-enoyl, n-C14:1) + Phosphate  (cytosol)
   Genes: WP_006927870.1

25. Phosphatidylserine syntase (n-C14:1) (PSSA141)
   CDP-1,2-ditetradec-7-enoylglycerol + L-Serine -> CMP + H+ + Phosphatidylserine (ditetradec-7-enoyl, n-C14:1)  (cytosol)
   Genes: WP_006929622.1

26. Phosphatidylserine decarboxylase (n-C14:1) (PSD141)
   H+ + Phosphatidylserine (ditetradec-7-enoyl, n-C14:1) -> CO2 + Phosphatidylethanolamine (ditetradec-7-enoyl, n-C14:1)  (cytosol)
   Genes: WP_006929621.1

27. Acyl-(acyl carrier protein):phosphate acyltransferase (C16:0) (ACPPAT160)
   H+ + Palmitoyl-ACP (n-C16:0ACP) + Phosphate -> Acyl carrier protein + Hexadecanoyl-phosphate (n-C16:0)  (cytosol)
   Genes: WP_006927212.1 or (WP_006927208.1 and WP_006928755.1)

28. Acyl-phosphate:glycerol-3-phosphate acyltransferase (C16:0) (APG3PAT160)
   Glycerol 3-phosphate + Hexadecanoyl-phosphate (n-C16:0) -> 1-hexadecanoyl-sn-glycerol 3-phosphate + H+ + Phosphate  (cytosol)
   Genes: WP_006930165.1

29. 1-hexadecanoyl-sn-glycerol 3-phosphate O-acyltransferase (n-C16:0) (AGPAT160), EC 2.3.1.51
   1-hexadecanoyl-sn-glycerol 3-phosphate + Palmitoyl-ACP (n-C16:0ACP) -> Acyl carrier protein + 1,2-dihexadecanoyl-sn-glycerol 3-phosphate  (cytosol)
   Genes: WP_006928733.1

30. CDP-diacylglycerol synthetase (n-C16:0) (DASYN160), EC 2.7.7.41
   CTP + H+ + 1,2-dihexadecanoyl-sn-glycerol 3-phosphate -> CDP-1,2-dihexadecanoylglycerol + Diphosphate  (cytosol)
   Genes: WP_006926622.1 or WP_006929974.1

31. CDPPT160
   CDP-1,2-dihexadecanoylglycerol + Myo-Inositol -> CMP + H+ + Phosphatidyl 1D myo inositol  (cytosol)
   Genes: WP_006927856.1

32. Phosphatidylglycerol synthase (n-C16:0) (PGSA160), EC 2.7.8.5
   CDP-1,2-dihexadecanoylglycerol + Glycerol 3-phosphate -> CMP + H+ + Phosphatidylglycerophosphate (dihexadecanoyl, n-C16:0)  (cytosol)
   Genes: WP_006926603.1 or WP_052304151.1

33. Phosphatidylserine syntase (n-C16:0) (PSSA160), EC 2.7.8.8
   CDP-1,2-dihexadecanoylglycerol + L-Serine -> CMP + H+ + Phosphatidylserine (dihexadecanoyl, n-C16:0)  (cytosol)
   Genes: WP_006929622.1

34. Phosphatidylserine decarboxylase (n-C16:0) (PSD160), EC 4.1.1.65
   H+ + Phosphatidylserine (dihexadecanoyl, n-C16:0) -> CO2 + Phosphatidylethanolamine (dihexadecanoyl, n-C16:0)  (cytosol)
   Genes: WP_006929621.1

35. Acyl-(acyl carrier protein):phosphate acyltransferase (C16:1) (ACPPAT161)
   H+ + Cis-hexadec-9-enoyl-[acyl-carrier protein] (n-C16:1) + Phosphate -> Acyl carrier protein + Hexadecanoyl-phosphate (n-C16:1)  (cytosol)
   Genes: WP_006927212.1 or (WP_006927208.1 and WP_006928755.1)

36. Acyl-phosphate:glycerol-3-phosphate acyltransferase (C16:1) (APG3PAT161)
   Glycerol 3-phosphate + Hexadecanoyl-phosphate (n-C16:1) -> 1-hexadec-9-enoyl-sn-glycerol 3-phosphate + H+ + Phosphate  (cytosol)
   Genes: WP_006930165.1

37. 1-hexadec-7-enoyl-sn-glycerol 3-phosphate O-acyltransferase (n-C16:1) (AGPAT161), EC 2.3.1.51
   1-hexadec-9-enoyl-sn-glycerol 3-phosphate + Cis-hexadec-9-enoyl-[acyl-carrier protein] (n-C16:1) -> Acyl carrier protein + 1,2-dihexadec-9-enoyl-sn-glycerol 3-phosphate  (cytosol)
   Genes: WP_006928733.1

38. CDP-diacylglycerol synthetase (n-C16:1) (DASYN161), EC 2.7.7.41
   CTP + H+ + 1,2-dihexadec-9-enoyl-sn-glycerol 3-phosphate -> CDP-1,2-dihexadec-9-enoylglycerol + Diphosphate  (cytosol)
   Genes: WP_006926622.1 or WP_006929974.1

39. Phosphatidylglycerol synthase (n-C16:1) (PGSA161), EC 2.7.8.5
   CDP-1,2-dihexadec-9-enoylglycerol + Glycerol 3-phosphate -> CMP + H+ + Phosphatidylglycerophosphate (dihexadec-9-enoyl, n-C16:1)  (cytosol)
   Genes: WP_006926603.1 or WP_052304151.1

40. Phosphatidylglycerol phosphate phosphatase (n-C16:1) (PGPP161), EC 3.1.3.27
   H2O + Phosphatidylglycerophosphate (dihexadec-9-enoyl, n-C16:1) -> Phosphatidylglycerol (dihexadec-9-enoyl, n-C16:1) + Phosphate  (cytosol)
   Genes: WP_006927870.1

41. Phosphatidylserine syntase (n-C16:1) (PSSA161), EC 2.7.8.8
   CDP-1,2-dihexadec-9-enoylglycerol + L-Serine -> CMP + H+ + Phosphatidylserine (dihexadec-9-enoyl, n-C16:1)  (cytosol)
   Genes: WP_006929622.1

42. Phosphatidylserine decarboxylase (n-C16:1) (PSD161), EC 4.1.1.65
   H+ + Phosphatidylserine (dihexadec-9-enoyl, n-C16:1) -> CO2 + Phosphatidylethanolamine (dihexadec-9enoyl, n-C16:1)  (cytosol)
   Genes: WP_006929621.1

43. Acyl-(acyl carrier protein):phosphate acyltransferase (C18:0) (ACPPAT180)
   H+ + Octadecanoyl-ACP (n-C18:0ACP) + Phosphate -> Acyl carrier protein + Octadecanoyl-phosphate (n-C18:0)  (cytosol)
   Genes: WP_006927212.1 or (WP_006927208.1 and WP_006928755.1)

44. Acyl-phosphate:glycerol-3-phosphate acyltransferase (C18:0) (APG3PAT180)
   Glycerol 3-phosphate + Octadecanoyl-phosphate (n-C18:0) -> 1-octadecanoyl-sn-glycerol 3-phosphate + H+ + Phosphate  (cytosol)
   Genes: WP_006930165.1

45. 1-octadecanoyl-sn-glycerol 3-phosphate O-acyltransferase (n-C18:0) (AGPAT180), EC 2.3.1.51
   1-octadecanoyl-sn-glycerol 3-phosphate + Octadecanoyl-ACP (n-C18:0ACP) -> Acyl carrier protein + 1,2-dioctadecanoyl-sn-glycerol 3-phosphate  (cytosol)
   Genes: WP_006928733.1

46. CDP-diacylglycerol synthetase (n-C18:0) (DASYN180), EC 2.7.7.41
   CTP + H+ + 1,2-dioctadecanoyl-sn-glycerol 3-phosphate -> CDP-1,2-dioctadecanoylglycerol + Diphosphate  (cytosol)
   Genes: WP_006926622.1 or WP_006929974.1

47. Phosphatidylglycerol synthase (n-C18:0) (PGSA180), EC 2.7.8.5
   CDP-1,2-dioctadecanoylglycerol + Glycerol 3-phosphate -> CMP + H+ + Phosphatidylglycerophosphate (dioctadecanoyl, n-C18:0)  (cytosol)
   Genes: WP_006926603.1 or WP_052304151.1

48. Phosphatidylglycerol phosphate phosphatase (n-C18:0) (PGPP180), EC 3.1.3.27
   H2O + Phosphatidylglycerophosphate (dioctadecanoyl, n-C18:0) -> Phosphatidylglycerol (dioctadecanoyl, n-C18:0) + Phosphate  (cytosol)
   Genes: WP_006927870.1

49. Phosphatidylserine syntase (n-C18:0) (PSSA180), EC 2.7.8.8
   CDP-1,2-dioctadecanoylglycerol + L-Serine -> CMP + H+ + Phosphatidylserine (dioctadecanoyl, n-C18:0)  (cytosol)
   Genes: WP_006929622.1

50. Phosphatidylserine decarboxylase (n-C18:0) (PSD180), EC 4.1.1.65
   H+ + Phosphatidylserine (dioctadecanoyl, n-C18:0) -> CO2 + Phosphatidylethanolamine (dioctadecanoyl, n-C18:0)  (cytosol)
   Genes: WP_006929621.1

51. Acyl-(acyl carrier protein):phosphate acyltransferase (C18:1) (ACPPAT181)
   H+ + Cis-octadec-11-enoyl-[acyl-carrier protein] (n-C18:1) + Phosphate -> Acyl carrier protein + Octadecanoyl-phosphate (n-C18:1)  (cytosol)
   Genes: WP_006927212.1 or (WP_006927208.1 and WP_006928755.1)

52. Acyl-phosphate:glycerol-3-phosphate acyltransferase (C18:1) (APG3PAT181)
   Glycerol 3-phosphate + Octadecanoyl-phosphate (n-C18:1) -> 1-octadec-11-enoyl-sn-glycerol 3-phosphate + H+ + Phosphate  (cytosol)
   Genes: WP_006930165.1

53. 1-octadec-7-enoyl-sn-glycerol 3-phosphate O-acyltransferase (n-C18:1) (AGPAT181), EC 2.3.1.51
   1-octadec-11-enoyl-sn-glycerol 3-phosphate + Cis-octadec-11-enoyl-[acyl-carrier protein] (n-C18:1) -> Acyl carrier protein + 1,2-dioctadec-11-enoyl-sn-glycerol 3-phosphate  (cytosol)
   Genes: WP_006928733.1

54. CDP-diacylglycerol synthetase (n-C18:1) (DASYN181), EC 2.7.7.41
   CTP + H+ + 1,2-dioctadec-11-enoyl-sn-glycerol 3-phosphate -> CDP-1,2-dioctadec-11-enoylglycerol + Diphosphate  (cytosol)
   Genes: WP_006926622.1 or WP_006929974.1

55. Phosphatidylglycerol synthase (n-C18:1) (PGSA181), EC 2.7.8.5
   CDP-1,2-dioctadec-11-enoylglycerol + Glycerol 3-phosphate -> CMP + H+ + Phosphatidylglycerophosphate (dioctadec-11-enoyl, n-C18:1)  (cytosol)
   Genes: WP_006926603.1 or WP_052304151.1

56. Phosphatidylglycerol phosphate phosphatase (n-C18:1) (PGPP181), EC 3.1.3.27
   H2O + Phosphatidylglycerophosphate (dioctadec-11-enoyl, n-C18:1) -> Phosphatidylglycerol (dioctadec-11-enoyl, n-C18:1) + Phosphate  (cytosol)
   Genes: WP_006927870.1

57. Phosphatidylserine syntase (n-C18:1) (PSSA181), EC 2.7.8.8
   CDP-1,2-dioctadec-11-enoylglycerol + L-Serine -> CMP + H+ + Phosphatidylserine (dioctadec-11-enoyl, n-C18:1)  (cytosol)
   Genes: WP_006929622.1

58. Phosphatidylserine decarboxylase (n-C18:1) (PSD181), EC 4.1.1.65
   H+ + Phosphatidylserine (dioctadec-11-enoyl, n-C18:1) -> CO2 + Phosphatidylethanolamine (dioctadec-11-enoyl, n-C18:1)  (cytosol)
   Genes: WP_006929621.1

59. Diacylglycerol kinase (n-C12:0) (DAGK120)
   1,2-Diacyl-sn-glycerol (didodecanoyl, n-C12:0) + ATP -> ADP + H+ + 1,2-didodecanoyl-sn-glycerol 3-phosphate  (cytosol)
   Genes: WP_006926687.1

60. Diacylglycerol kinase (n-C14:0) (DAGK140)
   1,2-Diacyl-sn-glycerol (ditetradecanoyl, n-C14:0) + ATP -> ADP + H+ + 1,2-ditetradecanoyl-sn-glycerol 3-phosphate  (cytosol)
   Genes: WP_006926687.1

61. Diacylglycerol kinase (n-C14:1) (DAGK141)
   1,2-Diacyl-sn-glycerol (ditetradec-7-enoyl, n-C14:1) + ATP -> ADP + H+ + 1,2-ditetradec-7-enoyl-sn-glycerol 3-phosphate  (cytosol)
   Genes: WP_006926687.1

62. Diacylglycerol kinase (n-C16:0) (DAGK160), EC 2.7.1.107
   1,2-Diacyl-sn-glycerol (dihexadecanoyl, n-C16:0) + ATP -> ADP + H+ + 1,2-dihexadecanoyl-sn-glycerol 3-phosphate  (cytosol)
   Genes: WP_006926687.1

63. Diacylglycerol kinase (n-C16:1) (DAGK161)
   1,2-Diacyl-sn-glycerol (dihexadec-9-enoyl, n-C16:1) + ATP -> ADP + H+ + 1,2-dihexadec-9-enoyl-sn-glycerol 3-phosphate  (cytosol)
   Genes: WP_006926687.1

64. Diacylglycerol kinase (n-C18:0) (DAGK180)
   1,2-Diacyl-sn-glycerol (dioctadecanoyl, n-C18:0) + ATP -> ADP + H+ + 1,2-dioctadecanoyl-sn-glycerol 3-phosphate  (cytosol)
   Genes: WP_006926687.1

65. Diacylglycerol kinase (n-C18:1) (DAGK181)
   1,2-Diacyl-sn-glycerol (dioctadec-11-enoyl, n-C18:1) + ATP -> ADP + H+ + 1,2-dioctadec-11-enoyl-sn-glycerol 3-phosphate  (cytosol)
   Genes: WP_006926687.1

66. Lysophospholipase L2 (2-acylglycerophosphoethanolamine, n-C12:0) (LPLIPAL2E120)
   2-Acyl-sn-glycero-3-phosphoethanolamine (n-C12:0) + H2O -> Dodecanoate (n-C12:0) + Sn-Glycero-3-phosphoethanolamine + H+  (cytosol)

67. 2-acyl-glycerophospho-ethanolamine acyltransferase (n-C12:0) (2AGPEAT120)
   2-Acyl-sn-glycero-3-phosphoethanolamine (n-C12:0) + ATP + Dodecanoate (n-C12:0) -> AMP + Phosphatidylethanolamine (didodecanoyl, n-C12:0) + Diphosphate  (cytosol)
   Genes: WP_006928366.1

68. 2-acyl-glycerophospho-glycerol acyltransferase (n-C12:0) (2AGPGAT120)
   2-Acyl-sn-glycero-3-phosphoglycerol (n-C12:0) + ATP + Dodecanoate (n-C12:0) -> AMP + Phosphatidylglycerol (didodecanoyl, n-C12:0) + Diphosphate  (cytosol)
   Genes: WP_006928366.1

69. Glycerophosphodiester phosphodiesterase (Glycerophosphoethanolamine) (GPDDA2), EC 3.1.4.46
   Sn-Glycero-3-phosphoethanolamine + H2O -> Ethanolamine + Glycerol 3-phosphate + H+  (cytosol)
   Genes: WP_006926604.1 or WP_006930800.1

70. Glycerol-3-phosphate acyltransferase (C12:0) (G3PAT120), EC 2.3.1.15
   Dodecanoyl-ACP (n-C12:0ACP) + Glycerol 3-phosphate -> 1-dodecanoyl-sn-glycerol 3-phosphate + Acyl carrier protein  (cytosol)
   Genes: WP_006928755.1

71. Glycerol-3-phosphate acyltransferase (C14:0) (G3PAT140), EC 2.3.1.15
   Glycerol 3-phosphate + Myristoyl-ACP (n-C14:0ACP) -> 1-tetradecanoyl-sn-glycerol 3-phosphate + Acyl carrier protein  (cytosol)
   Genes: WP_006928755.1

72. Glycerol-3-phosphate acyltransferase (C16:0) (G3PAT160), EC 2.3.1.15
   Glycerol 3-phosphate + Palmitoyl-ACP (n-C16:0ACP) -> 1-hexadecanoyl-sn-glycerol 3-phosphate + Acyl carrier protein  (cytosol)
   Genes: WP_006928755.1

73. Glycerol-3-phosphate acyltransferase (C16:1) (G3PAT161), EC 2.3.1.15
   Glycerol 3-phosphate + Cis-hexadec-9-enoyl-[acyl-carrier protein] (n-C16:1) -> 1-hexadec-9-enoyl-sn-glycerol 3-phosphate + Acyl carrier protein  (cytosol)
   Genes: WP_006928755.1

74. Glycerol-3-phosphate acyltransferase (C18:0) (G3PAT180), EC 2.3.1.15
   Glycerol 3-phosphate + Octadecanoyl-ACP (n-C18:0ACP) -> 1-octadecanoyl-sn-glycerol 3-phosphate + Acyl carrier protein  (cytosol)
   Genes: WP_006928755.1

75. Glycerol-3-phosphate acyltransferase (C18:1) (G3PAT181), EC 2.3.1.15
   Glycerol 3-phosphate + Cis-octadec-11-enoyl-[acyl-carrier protein] (n-C18:1) -> 1-octadec-11-enoyl-sn-glycerol 3-phosphate + Acyl carrier protein  (cytosol)
   Genes: WP_006928755.1

76. Glycerol-3-phosphate dehydrogenase (NAD) (G3PD1), EC 1.1.1.94
   Glycerol 3-phosphate + NAD+ <-> Dihydroxyacetone phosphate + H+ + NADH  (cytosol)
   Genes: WP_006928728.1 or WP_006930166.1

77. Lysophospholipase L2 (2-acylglycerophosphoethanolamine, n-C14:0) (LPLIPAL2E140)
   2-Acyl-sn-glycero-3-phosphoethanolamine (n-C14:0) + H2O -> Sn-Glycero-3-phosphoethanolamine + H+ + Tetradecanoate (n-C14:0)  (cytosol)

78. 2-acyl-glycerophospho-ethanolamine acyltransferase (n-C14:0) (2AGPEAT140)
   2-Acyl-sn-glycero-3-phosphoethanolamine (n-C14:0) + ATP + Tetradecanoate (n-C14:0) -> AMP + Phosphatidylethanolamine (ditetradecanoyl, n-C14:0) + Diphosphate  (cytosol)
   Genes: WP_006928366.1

79. 2-acyl-glycerophospho-glycerol acyltransferase (n-C14:0) (2AGPGAT140)
   2-Acyl-sn-glycero-3-phosphoglycerol (n-C14:0) + ATP + Tetradecanoate (n-C14:0) -> AMP + Phosphatidylglycerol (ditetradecanoyl, n-C14:0) + Diphosphate  (cytosol)
   Genes: WP_006928366.1

80. Lysophospholipase L2 (2-acylglycerophosphoethanolamine, n-C14:1) (LPLIPAL2E141)
   2-Acyl-sn-glycero-3-phosphoethanolamine (n-C14:1) + H2O -> Sn-Glycero-3-phosphoethanolamine + H+ + Tetradecenoate (n-C14:1)  (cytosol)

81. 2-acyl-glycerophospho-ethanolamine acyltransferase (n-C14:1) (2AGPEAT141)
   2-Acyl-sn-glycero-3-phosphoethanolamine (n-C14:1) + ATP + Tetradecenoate (n-C14:1) -> AMP + Phosphatidylethanolamine (ditetradec-7-enoyl, n-C14:1) + Diphosphate  (cytosol)
   Genes: WP_006928366.1

82. 2-acyl-glycerophospho-glycerol acyltransferase (n-C14:1) (2AGPGAT141)
   2-Acyl-sn-glycero-3-phosphoglycerol (n-C14:1) + ATP + Tetradecenoate (n-C14:1) -> AMP + Phosphatidylglycerol (ditetradec-7-enoyl, n-C14:1) + Diphosphate  (cytosol)
   Genes: WP_006928366.1

83. Lysophospholipase L2 (2-acylglycerophosphoethanolamine, n-C16:1) (LPLIPAL2E161)
   2-Acyl-sn-glycero-3-phosphoethanolamine (n-C16:1) + H2O -> Sn-Glycero-3-phosphoethanolamine + H+ + Hexadecenoate (n-C16:1)  (cytosol)

84. 2-acyl-glycerophospho-ethanolamine acyltransferase (n-C16:1) (2AGPEAT161)
   2-Acyl-sn-glycero-3-phosphoethanolamine (n-C16:1) + ATP + Hexadecenoate (n-C16:1) -> AMP + Phosphatidylethanolamine (dihexadec-9enoyl, n-C16:1) + Diphosphate  (cytosol)
   Genes: WP_006928366.1

85. 2-acyl-glycerophospho-glycerol acyltransferase (n-C16:1) (2AGPGAT161)
   2-Acyl-sn-glycero-3-phosphoglycerol (n-C16:1) + ATP + Hexadecenoate (n-C16:1) -> AMP + Phosphatidylglycerol (dihexadec-9-enoyl, n-C16:1) + Diphosphate  (cytosol)
   Genes: WP_006928366.1

86. Lysophospholipase L2 (2-acylglycerophosphoethanolamine, n-C18:0) (LPLIPAL2E180), EC 3.1.1.5
   2-Acyl-sn-glycero-3-phosphoethanolamine (n-C18:0) + H2O -> Sn-Glycero-3-phosphoethanolamine + H+ + Octadecanoate (n-C18:0)  (cytosol)

87. 2-acyl-glycerophospho-ethanolamine acyltransferase (n-C18:0) (2AGPEAT180), EC 2.3.1.40
   2-Acyl-sn-glycero-3-phosphoethanolamine (n-C18:0) + ATP + Octadecanoate (n-C18:0) -> AMP + Phosphatidylethanolamine (dioctadecanoyl, n-C18:0) + Diphosphate  (cytosol)
   Genes: WP_006928366.1

88. 2-acyl-glycerophospho-glycerol acyltransferase (n-C18:0) (2AGPGAT180)
   2-Acyl-sn-glycero-3-phosphoglycerol (n-C18:0) + ATP + Octadecanoate (n-C18:0) -> AMP + Phosphatidylglycerol (dioctadecanoyl, n-C18:0) + Diphosphate  (cytosol)
   Genes: WP_006928366.1

89. Lysophospholipase L2 (2-acylglycerophosphoethanolamine, n-C18:1) (LPLIPAL2E181)
   2-Acyl-sn-glycero-3-phosphoethanolamine (n-C18:1) + H2O -> Sn-Glycero-3-phosphoethanolamine + H+ + Octadecenoate (n-C18:1)  (cytosol)

90. 2-acyl-glycerophospho-ethanolamine acyltransferase (n-C18:1) (2AGPEAT181)
   2-Acyl-sn-glycero-3-phosphoethanolamine (n-C18:1) + ATP + Octadecenoate (n-C18:1) -> AMP + Phosphatidylethanolamine (dioctadec-11-enoyl, n-C18:1) + Diphosphate  (cytosol)
   Genes: WP_006928366.1

91. 2-acyl-glycerophospho-glycerol acyltransferase (n-C18:1) (2AGPGAT181)
   2-Acyl-sn-glycero-3-phosphoglycerol (n-C18:1) + ATP + Octadecenoate (n-C18:1) -> AMP + Phosphatidylglycerol (dioctadec-11-enoyl, n-C18:1) + Diphosphate  (cytosol)
   Genes: WP_006928366.1

92. Lysophospholipase L2 (2-acylglycerophosphoglycerol, n-C12:0) (LPLIPAL2G120)
   2-Acyl-sn-glycero-3-phosphoglycerol (n-C12:0) + H2O -> Dodecanoate (n-C12:0) + Glycerophosphoglycerol + H+  (cytosol)

93. Glycerophosphodiester phosphodiesterase (Glycerophosphoglycerol) (GPDDA4), EC 3.1.4.46
   Glycerophosphoglycerol + H2O -> Glycerol + Glycerol 3-phosphate + H+  (cytosol)
   Genes: WP_006926604.1 or WP_006930800.1

94. Lysophospholipase L2 (2-acylglycerophosphoglycerol, n-C14:0) (LPLIPAL2G140)
   2-Acyl-sn-glycero-3-phosphoglycerol (n-C14:0) + H2O -> Glycerophosphoglycerol + H+ + Tetradecanoate (n-C14:0)  (cytosol)

95. Lysophospholipase L2 (2-acylglycerophosphoglycerol, n-C14:1) (LPLIPAL2G141)
   2-Acyl-sn-glycero-3-phosphoglycerol (n-C14:1) + H2O -> Glycerophosphoglycerol + H+ + Tetradecenoate (n-C14:1)  (cytosol)

96. Lysophospholipase L2 (2-acylglycerophosphoglycerol, n-C16:1) (LPLIPAL2G161)
   2-Acyl-sn-glycero-3-phosphoglycerol (n-C16:1) + H2O -> Glycerophosphoglycerol + H+ + Hexadecenoate (n-C16:1)  (cytosol)

97. Lysophospholipase L2 (2-acylglycerophosphoglycerol, n-C18:0) (LPLIPAL2G180)
   2-Acyl-sn-glycero-3-phosphoglycerol (n-C18:0) + H2O -> Glycerophosphoglycerol + H+ + Octadecanoate (n-C18:0)  (cytosol)

98. Lysophospholipase L2 (2-acylglycerophosphoglycerol, n-C18:1) (LPLIPAL2G181)
   2-Acyl-sn-glycero-3-phosphoglycerol (n-C18:1) + H2O -> Glycerophosphoglycerol + H+ + Octadecenoate (n-C18:1)  (cytosol)

99. Phosphatidate phosphatase (periplasmic, n-C12:0) (PAPA120pp)
   H2O + 1,2-didodecanoyl-sn-glycerol 3-phosphate -> 1,2-Diacyl-sn-glycerol (didodecanoyl, n-C12:0) + Phosphate  (periplasm)

100. Phosphatidate phosphatase (periplasmic, n-C16:0) (PAPA160pp), EC 3.1.3.4
   H2O + 1,2-dihexadecanoyl-sn-glycerol 3-phosphate -> 1,2-Diacyl-sn-glycerol (dihexadecanoyl, n-C16:0) + Phosphate  (periplasm)

101. Phosphatidate phosphatase (periplasmic, n-C16:1) (PAPA161pp)
   H2O + 1,2-dihexadec-9-enoyl-sn-glycerol 3-phosphate -> 1,2-Diacyl-sn-glycerol (dihexadec-9-enoyl, n-C16:1) + Phosphate  (periplasm)

102. Phosphatidylglycerol phosphate phosphatase (periplasm, n-C14:0) (PGPP120pp), EC 3.1.3.27
   H2O + Phosphatidylglycerophosphate (didodecanoyl, n-C12:0) -> Phosphatidylglycerol (didodecanoyl, n-C12:0) + Phosphate  (periplasm)
   Genes: WP_006927870.1

103. Phospholipase A1 (phosphatidylglycerol, n-C12:0) (periplasm) (PLIPA1G120pp)
   H2O + Phosphatidylglycerol (didodecanoyl, n-C12:0) -> 2-Acyl-sn-glycero-3-phosphoglycerol (n-C12:0) + Dodecanoate (n-C12:0) + H+  (periplasm)

104. Phosphatidylglycerol phosphate phosphatase (periplasm, n-C14:0) (PGPP140pp)
   H2O + Phosphatidylglycerophosphate (ditetradecanoyl, n-C14:0) -> Phosphatidylglycerol (ditetradecanoyl, n-C14:0) + Phosphate  (periplasm)
   Genes: WP_006927870.1

105. Cardiolipin synthase (periplasmic, n-C14:0) (CLPNS140pp)
   2 Phosphatidylglycerol (ditetradecanoyl, n-C14:0) <-> Cardiolipin (tetratetradecanoyl, n-C14:0) + Glycerol  (periplasm)

106. Cardiolipin hydrolase (periplasm, n-C14:0) (CLPNH140pp)
   Cardiolipin (tetratetradecanoyl, n-C14:0) + H2O -> H+ + 1,2-ditetradecanoyl-sn-glycerol 3-phosphate + Phosphatidylglycerol (ditetradecanoyl, n-C14:0)  (periplasm)

107. Phosphatidate phosphatase (periplasmic, n-C14:0) (PAPA140pp)
   H2O + 1,2-ditetradecanoyl-sn-glycerol 3-phosphate -> 1,2-Diacyl-sn-glycerol (ditetradecanoyl, n-C14:0) + Phosphate  (periplasm)

108. Phospholipase A1 (phosphatidylglycerol, n-C14:0) (periplasm) (PLIPA1G140pp)
   H2O + Phosphatidylglycerol (ditetradecanoyl, n-C14:0) -> 2-Acyl-sn-glycero-3-phosphoglycerol (n-C14:0) + H+ + Tetradecanoate (n-C14:0)  (periplasm)

109. Cardiolipin synthase (periplasmic, n-C14:1) (CLPNS141pp)
   2 Phosphatidylglycerol (ditetradec-7-enoyl, n-C14:1) <-> Cardiolipin (tetratetradec-7-enoyl, n-C14:1) + Glycerol  (periplasm)

110. Cardiolipin hydrolase (periplasm, n-C14:1) (CLPNH141pp)
   Cardiolipin (tetratetradec-7-enoyl, n-C14:1) + H2O -> H+ + 1,2-ditetradec-7-enoyl-sn-glycerol 3-phosphate + Phosphatidylglycerol (ditetradec-7-enoyl, n-C14:1)  (periplasm)

111. Phosphatidate phosphatase (periplasmic, n-C14:1) (PAPA141pp)
   H2O + 1,2-ditetradec-7-enoyl-sn-glycerol 3-phosphate -> 1,2-Diacyl-sn-glycerol (ditetradec-7-enoyl, n-C14:1) + Phosphate  (periplasm)

112. Phospholipase A1 (phosphatidylglycerol, n-C14:1) (periplasm) (PLIPA1G141pp)
   H2O + Phosphatidylglycerol (ditetradec-7-enoyl, n-C14:1) -> 2-Acyl-sn-glycero-3-phosphoglycerol (n-C14:1) + H+ + Tetradecenoate (n-C14:1)  (periplasm)

113. Cardiolipin synthase (periplasmic, n-C18:0) (CLPNS180pp)
   2 Phosphatidylglycerol (dioctadecanoyl, n-C18:0) <-> Cardiolipin (tetraoctadecanoyl, n-C18:0) + Glycerol  (periplasm)

114. Cardiolipin hydrolase (periplasm, n-C18:0) (CLPNH180pp)
   Cardiolipin (tetraoctadecanoyl, n-C18:0) + H2O -> H+ + 1,2-dioctadecanoyl-sn-glycerol 3-phosphate + Phosphatidylglycerol (dioctadecanoyl, n-C18:0)  (periplasm)

115. Phosphatidate phosphatase (periplasmic, n-C18:0) (PAPA180pp)
   H2O + 1,2-dioctadecanoyl-sn-glycerol 3-phosphate -> 1,2-Diacyl-sn-glycerol (dioctadecanoyl, n-C18:0) + Phosphate  (periplasm)

116. Phospholipase A1 (phosphatidylglycerol, n-C18:0) (periplasm) (PLIPA1G180pp)
   H2O + Phosphatidylglycerol (dioctadecanoyl, n-C18:0) -> 2-Acyl-sn-glycero-3-phosphoglycerol (n-C18:0) + H+ + Octadecanoate (n-C18:0)  (periplasm)

117. Cardiolipin synthase (periplasmic, n-C18:1) (CLPNS181pp)
   2 Phosphatidylglycerol (dioctadec-11-enoyl, n-C18:1) <-> Cardiolipin (tetraoctadec-11-enoyl, n-C18:1) + Glycerol  (periplasm)

118. Cardiolipin hydrolase (periplasm, n-C18:1) (CLPNH181pp)
   Cardiolipin (tetraoctadec-11-enoyl, n-C18:1) + H2O -> H+ + 1,2-dioctadec-11-enoyl-sn-glycerol 3-phosphate + Phosphatidylglycerol (dioctadec-11-enoyl, n-C18:1)  (periplasm)

119. Phosphatidate phosphatase (periplasmic, n-C18:1) (PAPA181pp)
   H2O + 1,2-dioctadec-11-enoyl-sn-glycerol 3-phosphate -> 1,2-Diacyl-sn-glycerol (dioctadec-11-enoyl, n-C18:1) + Phosphate  (periplasm)

120. Phospholipase A1 (phosphatidylglycerol, n-C18:1) (periplasm) (PLIPA1G181pp)
   H2O + Phosphatidylglycerol (dioctadec-11-enoyl, n-C18:1) -> 2-Acyl-sn-glycero-3-phosphoglycerol (n-C18:1) + H+ + Octadecenoate (n-C18:1)  (periplasm)

121. Phosphatidylglycerol phosphate phosphatase (periplasm, n-C14:1) (PGPP141pp)
   H2O + Phosphatidylglycerophosphate (ditetradec-7-enoyl, n-C14:1) -> Phosphatidylglycerol (ditetradec-7-enoyl, n-C14:1) + Phosphate  (periplasm)
   Genes: WP_006927870.1

122. Phosphatidylglycerol phosphate phosphatase (periplasm, n-C16:0) (PGPP160pp), EC 3.1.3.27
   H2O + Phosphatidylglycerophosphate (dihexadecanoyl, n-C16:0) -> Phosphatidylglycerol (dihexadecanoyl, n-C16:0) + Phosphate  (periplasm)
   Genes: WP_006927870.1

123. Phospholipase A1 (phosphatidylglycerol, n-C16:0) (periplasm) (PLIPA1G160pp)
   H2O + Phosphatidylglycerol (dihexadecanoyl, n-C16:0) -> 2-Acyl-sn-glycero-3-phosphoglycerol (n-C16:0) + H+ + Hexadecanoate (n-C16:0)  (periplasm)

124. Phospholipase A2 (phosphatidylglycerol, n-C16:0) (periplasm) (PLIPA2G160pp)
   H2O + Phosphatidylglycerol (dihexadecanoyl, n-C16:0) -> 1-Acyl-sn-glycero-3-phosphoglycerol (n-C16:0) + H+ + Hexadecanoate (n-C16:0)  (periplasm)

125. Lysophospholipase L1 (2-acylglycerophosphoglycerol, n-C16:0) (periplasm) (LPLIPAL1G160pp)
   1-Acyl-sn-glycero-3-phosphoglycerol (n-C16:0) + H2O -> Glycerophosphoglycerol + H+ + Hexadecanoate (n-C16:0)  (periplasm)

126. Phosphatidylglycerol phosphate phosphatase (periplasm, n-C16:1) (PGPP161pp), EC 3.1.3.27
   H2O + Phosphatidylglycerophosphate (dihexadec-9-enoyl, n-C16:1) -> Phosphatidylglycerol (dihexadec-9-enoyl, n-C16:1) + Phosphate  (periplasm)
   Genes: WP_006927870.1

127. Phospholipase A1 (phosphatidylglycerol, n-C16:1) (periplasm) (PLIPA1G161pp)
   H2O + Phosphatidylglycerol (dihexadec-9-enoyl, n-C16:1) -> 2-Acyl-sn-glycero-3-phosphoglycerol (n-C16:1) + H+ + Hexadecenoate (n-C16:1)  (periplasm)

128. Phosphatidylglycerol phosphate phosphatase (periplasm, n-C18:0) (PGPP180pp), EC 3.1.3.27
   H2O + Phosphatidylglycerophosphate (dioctadecanoyl, n-C18:0) -> Phosphatidylglycerol (dioctadecanoyl, n-C18:0) + Phosphate  (periplasm)
   Genes: WP_006927870.1

129. Phosphatidylglycerol phosphate phosphatase (periplasm, n-C18:1) (PGPP181pp), EC 3.1.3.27
   H2O + Phosphatidylglycerophosphate (dioctadec-11-enoyl, n-C18:1) -> Phosphatidylglycerol (dioctadec-11-enoyl, n-C18:1) + Phosphate  (periplasm)
   Genes: WP_006927870.1

130. Phospholipase A1 (phosphatidylethanolamine, n-C12:0) (periplasm) (PLIPA1E120pp)
   H2O + Phosphatidylethanolamine (didodecanoyl, n-C12:0) -> 2-Acyl-sn-glycero-3-phosphoethanolamine (n-C12:0) + Dodecanoate (n-C12:0) + H+  (periplasm)

131. Phospholipase A1 (phosphatidylethanolamine, n-C14:0) (periplasm) (PLIPA1E140pp)
   H2O + Phosphatidylethanolamine (ditetradecanoyl, n-C14:0) -> 2-Acyl-sn-glycero-3-phosphoethanolamine (n-C14:0) + H+ + Tetradecanoate (n-C14:0)  (periplasm)

132. Phospholipase A1 (phosphatidylethanolamine, n-C14:1) (periplasm) (PLIPA1E141pp)
   H2O + Phosphatidylethanolamine (ditetradec-7-enoyl, n-C14:1) -> 2-Acyl-sn-glycero-3-phosphoethanolamine (n-C14:1) + H+ + Tetradecenoate (n-C14:1)  (periplasm)

133. Phospholipase A1 (phosphatidylethanolamine, n-C16:1) (periplasm) (PLIPA1E161pp)
   H2O + Phosphatidylethanolamine (dihexadec-9enoyl, n-C16:1) -> 2-Acyl-sn-glycero-3-phosphoethanolamine (n-C16:1) + H+ + Hexadecenoate (n-C16:1)  (periplasm)

134. Phospholipase A1 (phosphatidylethanolamine, n-C18:0) (periplasm) (PLIPA1E180pp), EC 3.1.1.32
   H2O + Phosphatidylethanolamine (dioctadecanoyl, n-C18:0) -> 2-Acyl-sn-glycero-3-phosphoethanolamine (n-C18:0) + H+ + Octadecanoate (n-C18:0)  (periplasm)

135. Phospholipase A1 (phosphatidylethanolamine, n-C18:1) (periplasm) (PLIPA1E181pp)
   H2O + Phosphatidylethanolamine (dioctadec-11-enoyl, n-C18:1) -> 2-Acyl-sn-glycero-3-phosphoethanolamine (n-C18:1) + H+ + Octadecenoate (n-C18:1)  (periplasm)

136. Phospholipase A2 (phosphatidylethanolamine, n-C16:0) (periplasm) (PLIPA2E160pp)
   H2O + Phosphatidylethanolamine (dihexadecanoyl, n-C16:0) -> 1-Acyl-sn-glycero-3-phosphoethanolamine (n-C16:0) + H+ + Hexadecanoate (n-C16:0)  (periplasm)

137. Lysophospholipase L1 (2-acylglycerophosphoethanolamine, n-C16:0) (periplasm) (LPLIPAL1E160pp)
   1-Acyl-sn-glycero-3-phosphoethanolamine (n-C16:0) + H2O -> Sn-Glycero-3-phosphoethanolamine + H+ + Hexadecanoate (n-C16:0)  (periplasm)

Genes: WP_006928366.1, WP_006927212.1, WP_006927208.1, WP_006928755.1, WP_006928733.1, WP_006930165.1, WP_006927856.1, WP_006926687.1, WP_006926622.1, WP_006929974.1, WP_006928728.1, WP_006930166.1, WP_006926604.1, WP_006930800.1, WP_006927870.1, WP_006926603.1, WP_052304151.1, WP_006929621.1, WP_006929622.1